One subsystem of Path2Models BMID000000140873, a genome-scale metabolic model of Hamiltonella defensa subsp. Acyrthosiphon pisum (strain 5AT): 13 reactions and 15 genes.
The model assigns no subsystems; reactions are grouped by the KEGG pathway of their KEGG reaction, so a group may be only a fragment of its pathway. Arrows are two-way because the pipeline did not curate directions.

1. ATP:FMN adenylyltransferase, EC 2.7.7.2
   H(+) + ATP + flavin mononucleotide <-> diphosphate(3-) + FAD  (intracellular)
   Genes: ribF [HDEF_0830] or MetaCyc_GJAB_836_MONOMER

2. GTP 7,8-8,9-dihydrolase (diphosphate-forming), EC 3.5.4.25
   3 H2O + GTP <-> 2 H(+) + diphosphate(3-) + formate + 2,5-diamino-4-hydroxy-6-(5-phosphonatoribosylamino)pyrimidine(3-)  (intracellular)
   Genes: ribA [HDEF_0118] or MetaCyc_GJAB_118_MONOMER

3. 2,5-Diamino-6-hydroxy-4-(5-phosphoribosylamino)-pyrimidine 2-aminohydrolase, EC 3.5.4.26
   H(+) + H2O + 2,5-diamino-4-hydroxy-6-(5-phosphonatoribosylamino)pyrimidine(3-) <-> NH4(+) + 5-amino-6-(5-phospho-D-ribosylamino)uracil  (intracellular)
   Genes: ribD [HDEF_0030] or MetaCyc_GJAB_30_MONOMER

4. 5-amino-6-(5-phosphoribitylamino)uracil:NADP+ 1'-oxidoreductase, EC 1.1.1.193
   H(+) + 5-amino-6-(5-phospho-D-ribosylamino)uracil + NADPH <-> 5-amino-6-(5-phospho-D-ribitylamino)uracil + NADP(+)  (intracellular)
   Genes: ribD [HDEF_0030] or MetaCyc_GJAB_30_MONOMER

5. R07280, EC 3.1.3.-
   5-amino-6-(D-ribitylamino)uracil + phosphate <-> 5-amino-6-(5-phospho-D-ribitylamino)uracil + H2O  (intracellular)

6. FMNH2:NADP+ oxidoreductase, EC 1.5.1.-, 1.5.1.29, 1.5.1.38, 1.5.1.39
   2 H(+) + flavin mononucleotide + NADPH <-> FMNH2 + NADP(+)  (intracellular)
   Genes: fre [HDEF_2108] or MetaCyc_GJAB_2131_MONOMER

7. FMNH2:NAD+ oxidoreductase, EC 1.5.1.-, 1.5.1.29, 1.5.1.39, 1.5.1.41, 1.5.1.42
   2 H(+) + NADH(2-) + flavin mononucleotide <-> FMNH2 + NAD(+)  (intracellular)
   Genes: fre [HDEF_2108]

8. D-ribulose 5-phosphate formate-lyase (L-3,4-dihydroxybutan-2-one 4-phosphate-forming), EC 4.1.99.12
   H(+) + 1-deoxy-L-glycero-tetrulose 4-phosphate + formate <-> D-ribulose 5-phosphate(2-)  (intracellular)
   Genes: ribB [HDEF_0105] or MetaCyc_GJAB_105_MONOMER

9. riboflavin-5-phosphate phosphohydrolase (acid optimum), EC 3.1.3.-, 3.1.3.2
   H2O + flavin mononucleotide <-> riboflavin + phosphate  (intracellular)
   Genes: HDEF_RS10075 [HDEF_2244]

10. ATP:riboflavin 5'-phosphotransferase, EC 2.7.1.26
   H(+) + flavin mononucleotide + ADP <-> riboflavin + ATP  (intracellular)
   Genes: ribF [HDEF_0830] or MetaCyc_GJAB_836_MONOMER

11. 6,7-Dimethyl-8-(1-D-ribityl)lumazine:6,7-dimethyl-8-(1-D-ribityl)lumazine 2,3-butanediyltransferase, EC 2.5.1.9
   H(+) + riboflavin + 5-amino-6-(D-ribitylamino)uracil <-> H(+) + 2 6,7-dimethyl-8-(1-D-ribityl)lumazine  (intracellular)
   Genes: HDEF_RS03015 [HDEF_0623] or MetaCyc_GJAB_628_MONOMER or MetaCyc_GJAB_1946_MONOMER

12. 5-amino-6-(D-ribitylamino)uracil butanedionetransferase, EC 2.5.1.78, 2.5.1.9
   H(+) + 6,7-dimethyl-8-(1-D-ribityl)lumazine + 2 H2O + phosphate <-> H(+) + 1-deoxy-L-glycero-tetrulose 4-phosphate + 5-amino-6-(D-ribitylamino)uracil  (intracellular)
   Genes: ribH [HDEF_1930]

13. CTP:riboflavin 5'-phosphotransferase, EC 2.7.1.161
   H(+) + CDP + flavin mononucleotide <-> riboflavin + CTP(3-)  (intracellular)
   Genes: ribF [HDEF_0830]

Genes: ribB, MetaCyc_GJAB_105_MONOMER, ribF, MetaCyc_GJAB_836_MONOMER, HDEF_RS10075, ribA, MetaCyc_GJAB_118_MONOMER, ribD, MetaCyc_GJAB_30_MONOMER, ribH, HDEF_RS03015, MetaCyc_GJAB_628_MONOMER, MetaCyc_GJAB_1946_MONOMER, fre, MetaCyc_GJAB_2131_MONOMER

Subsystem: Riboflavin metabolism